Organism: Microlunatus sagamiharensis. Proteins placed by automatic annotation (unreviewed entries).

Sub-pathway: 7,8-dihydroneopterin triphosphate from GTP
Step 1 of 1: GTP cyclohydrolase I (EC 3.5.4.16). Genes: folE (SAMN04488544_3994, A0A1H2NGM9)
  GTP + H2O = 7,8-dihydroneopterin 3'-triphosphate + formate + H(+) [RHEA:17473]

Pathway: 7,8-dihydroneopterin triphosphate biosynthesis (cofactor biosynthesis) in Microlunatus sagamiharensis.
